L-tryptophan biosynthesis in Desulfobacter latus

Class: Amino-acid biosynthesis. Proteins placed by automatic annotation (unreviewed entries).

Sub-pathway: L-tryptophan from chorismate
Step 2 of 5: anthranilate phosphoribosyltransferase (EC 2.4.2.18). Genes: trpD (HXW94_09295, A0A850T9H5)
  N-(5-phospho-beta-D-ribosyl)anthranilate + diphosphate = 5-phospho-alpha-D-ribose 1-diphosphate + anthranilate [RHEA:11768]
Step 3 of 5: phosphoribosylanthranilate isomerase (EC 5.3.1.24). Genes: trpF (HXW94_09305, A0A850SYG3), trpF (HXW94_12590, A0A850T285)
  N-(5-phospho-beta-D-ribosyl)anthranilate = 1-(2-carboxyphenylamino)-1-deoxy-D-ribulose 5-phosphate [RHEA:21540]
Step 4 of 5: indole-3-glycerol-phosphate synthase (EC 4.1.1.48). Genes: trpC (HXW94_09300, A0A850SVJ6)
  1-(2-carboxyphenylamino)-1-deoxy-D-ribulose 5-phosphate + H(+) = (1S,2R)-1-C-(indol-3-yl)glycerol 3-phosphate + CO2 + H2O [RHEA:23476]
Step 5 of 5: tryptophan synthase (EC 4.2.1.20). Genes: trpB (HXW94_03705, A0A850SRP9), trpA (HXW94_03450, A0A850SXA3), trpB (HXW94_03445, A0A850T486)
  (1S,2R)-1-C-(indol-3-yl)glycerol 3-phosphate + L-serine = D-glyceraldehyde 3-phosphate + L-tryptophan + H2O [RHEA:10532]
